Isopentenyl diphosphate biosynthesis via mevalonate pathway in Vagococcus vulneris

Class: Isoprenoid biosynthesis. Proteins placed by automatic annotation (unreviewed entries).

Other members. Genes: CBF37_06520 (A0A429ZXQ7), CBF37_06530 (A0A429ZXS5)
